A KEGG organism pathway
Organism: Chrysoperla carnea (Eukaryotes > Animals > Insects > other Insecta)
Derived from the reference map by orthology, which does not show that the pathway is active here.

[Genes]
123292225: AMP deaminase 2 isoform X1 [K01490; EC 3.5.4.6]
123291975: sodium/potassium-transporting ATPase subunit alpha-1-like [K01539; EC 7.2.2.13]
Atpalpha (123293841): sodium/potassium-transporting ATPase subunit alpha isoform X1 [K01539; EC 7.2.2.13]
123296966: sodium/potassium-transporting ATPase subunit beta-2-like isoform X1 [K01540]
Eno (123295200): enolase [K01689; EC 4.2.1.11]
DAAM (123299000): dishevelled associated activator of morphogenesis [K04512]
Tsp (123298610): thrombospondin 2/3/4/5 [K04659]
wb (123306146): laminin, alpha 1/2 [K05637]
123292243: actin, clone 403-like [K05692]
123294873: actin-5C [K05692]
123295327: actin, cytoplasmic A3a-like [K05692]
123297559: actin, muscle-like [K05692]
123297690: actin, muscle [K05692]
Vinc (123291072): vinculin [K05700]
mys (123295357): integrin beta-PS isoform X1 [K05719]
dia (123297238): diaphanous 3 [K05745]
alpha-Spec (123293564): spectrin alpha, non-erythrocytic (fodrin) [K06114]
kst (123300752): spectrin beta chain, non-erythrocytic 1 isoform X1 [K06115]
Dg (123297442): dystroglycan 1 [K06265]
rhea (123299953): talin [K06271]
123297709: integrin alpha 9 [K06585]
123295193: nidogen (entactin) [K06826]
123299837: lamin Dm0-like [K07611]
123301689: lamin Dm0 [K07611]
123301559: collagen type IX alpha [K08131]
123298970: ankyrin-3-like isoform X1 [K09255]
Mlp60A (123293826): muscle LIM protein Mlp84B isoform X1 [K09377]
zip (123296549): myosin heavy chain 9/10/11/14 [K10352]
cpa (123298015): F-actin-capping protein subunit alpha [K10364]
cpb (123301776): F-actin-capping protein subunit beta [K10365]
tmod (123290915): tropomodulin [K10370]
TpnT (123305993): troponin T, fast skeletal muscle [K12046]
123293908: delta-sarcoglycan [K12563]
Scgbeta (123300164): beta-sarcoglycan [K12566]
MnM (123294999): protein slender lobes [K12567; EC 2.7.11.1]
123296560: LOW QUALITY PROTEIN: titin [K12567; EC 2.7.11.1]
123302798: fibulin 1/2 [K17307]
Mhc (123292107): myosin heavy chain 6/7 [K17751]
LBR (123301668): delta(14)-sterol reductase TM7SF2 isoform X1 [K19532; EC 1.3.1.70]
123292304: collagen type V/XI/XXIV/XXVII, alpha [K19721]
123294599: sarcospan [K22194]
123301241: fibrillin 2/3 [K23342]
Frl (123294668): formic-like protein [K23957]
form3 (123299267): inverted formin-2 [K23958]
Syn1 (123297992): beta-syntrophin [K24064]
Scgalpha (123293119): epsilon-sarcoglycan [K27061]
Tmem43 (123305518): transmembrane protein 43 [K27488]

Name of this pathway: Cytoskeleton in muscle cells - Chrysoperla carnea
KEGG pathway ccrn04820
Class: Cellular Processes > Cell motility
